GMP biosynthesis in Amycolatopsis australiensis

Class: Purine metabolism. Proteins placed by automatic annotation (unreviewed entries).

Sub-pathway: GMP from XMP (L-Gln route)
Step 1 of 1: GMP synthase (glutamine-hydrolyzing) (EC 6.3.5.2). Genes: guaA (SAMN04489730_0471, A0A1K1PCZ6)
  XMP + L-glutamine + ATP + H2O = GMP + L-glutamate + AMP + diphosphate + 2 H(+) [RHEA:11680]
